A KEGG organism pathway
Organism: Candidatus Riesia pediculicola (Prokaryotes > Bacteria > Enterobacteria > Riesia)
Derived from the reference map by orthology, which does not show that the pathway is active here.
Only part of this genome's gene assignments is listed here.

[Genes]
RIEPE_0264: polyribonucleotide nucleotidyltransferase [K00962; EC 2.7.7.8]
ruvC (RIEPE_0313): crossover junction endodeoxyribonuclease RuvC [K01159; EC 3.1.21.10]
dnaB (RIEPE_0468): replicative DNA helicase [K02314; EC 5.6.2.3]
dnaG1 (RIEPE_0579): DNA primase [K02316; EC 2.7.7.101]
dnaG2 (RIEPE_0595): DNA primase [K02316; EC 2.7.7.101]
RIEPE_0350: DNA polymerase III alpha subunit [K02337; EC 2.7.7.7]
dnaN (RIEPE_0154): DNA polymerase III, beta subunit [K02338; EC 2.7.7.7]
RIEPE_0084: DNA polymerase III, delta subunit superfamily [K02340; EC 2.7.7.7]
RIEPE_0400: DNA polymerase III delta' subunit [K02341; EC 2.7.7.7]
dnaQ (RIEPE_0216): DNA polymerase III, epsilon subunit [K02342; EC 2.7.7.7]
dnaX (RIEPE_0307): DNA polymerase III, subunits gamma and tau [K02343; EC 2.7.7.7]
recA (RIEPE_0061): recombination protein RecA [K03553]
RIEPE_0149: ATP-dependent DNA helicase RecG [K03655; EC 5.6.2.4]
RIEPE_0247: DNA helicase II [K03657; EC 5.6.2.4]
priA (RIEPE_0388): primosomal protein N' [K04066; EC 5.6.2.4]

The pathway described above: Homologous recombination - Candidatus Riesia pediculicola
KEGG pathway rip03440
Class: Genetic Information Processing > Replication and repair

Homologous recombination (HR) is essential for the accurate repair of DNA double-strand breaks (DSBs), potentially lethal lesions. HR takes place in the late S-G2 phase of the cell cycle and involves the generation of a single-stranded region of DNA, followed by strand invasion, formation of a Holliday junction, DNA synthesis using the intact strand as a template, branch migration and resolution. It is investigated that RecA/Rad51 family proteins play a central role. The breast cancer susceptibility protein Brca2 and the RecQ helicase BLM (Bloom syndrome mutated) are tumor suppressors that maintain genome integrity, at least in part, through HR.
